# Cell cycle organisation > mitosis and meiosis > metaphase to anaphase transition > Anaphase-Promoting Complex/Cyclosome (APC/C)-dependent ubiquitination > APC/C E3 ubiquitin protein ligase complex > arc lamp subcomplex > component APC3

Organism: Triticum aestivum
Source: MapMan bin assignment (PLAZA 5.0)

Genes assigned to this bin (3):
- LOC123155809 (cell division cycle protein 27 homolog B)
- LOC123164325 (cell division cycle protein 27 homolog B)
- LOC123148430 (cell division cycle protein 27 homolog B)

Identifier: 13.3.3.1.1.2.1
Parent bin: Cell cycle organisation > mitosis and meiosis > metaphase to anaphase transition > Anaphase-Promoting Complex/Cyclosome (APC/C)-dependent ubiquitination > APC/C E3 ubiquitin protein ligase complex > arc lamp subcomplex
